L-homocysteine biosynthesis in Frateuria terrea

Class: Amino-acid biosynthesis. Proteins placed by automatic annotation (unreviewed entries).

Sub-pathway: L-homocysteine from S-adenosyl-L-homocysteine
Step 1 of 1: adenosylhomocysteinase (EC 3.13.2.1). Genes: ahcY (SAMN04487997_3432, A0A1H6YVX1)
  S-adenosyl-L-homocysteine + H2O = L-homocysteine + adenosine [RHEA:21708]
